MapMan bin: Nucleotide metabolism > purines > phosphotransfers
Species: Chondrus crispus
Database: MapMan bin assignment (Mercator4 X4, Ensembl Plants 39)
Identifier: 6.1.3
Parent bin: Nucleotide metabolism > purines
Child terms with annotated genes: Nucleotide metabolism > purines > phosphotransfers > adenylate kinase (3); Nucleotide metabolism > purines > phosphotransfers > guanylate kinase (2)

Nucleotide metabolism > purines > phosphotransfers > adenylate kinase (3):
- CHC_T00000884001 (hypothetical protein)
- CHC_T00004045001 (hypothetical protein)
- CHC_T00006303001 (hypothetical protein)

Nucleotide metabolism > purines > phosphotransfers > guanylate kinase (2):
- CHC_T00007666001 (hypothetical protein)
- CHC_T00009386001 (guanylate kinase 1)
